# Quorum sensing - Microvirgula aerodenitrificans
KEGG pathway maer02024
Organism: Microvirgula aerodenitrificans (Prokaryotes > Bacteria > Betaproteobacteria > Microvirgula)
Projected from a reference pathway through KEGG orthologs, so not all of it need apply to this organism.
Class: Cellular Processes > Cellular community - prokaryotes

Interactions and regulation (reference wiring, genes placed by orthology):
  Key: -> activation, -| inhibition, => induced expression, =| repressed expression, --- binding, -+- dissociation, ..> indirect effect, -/- lost interaction, ... state change.
  DAI18_09160 [qseC]/DAI18_01795 [qseC] -> DAI18_09165 [qseB]; DAI18_11355 [kdpE]/DAI18_02145 [kdpE] (phosphorylation)
  DAI18_08330 [crp] => DAI18_16440 [zur]

Genes:
  DAI18_02330: RNA chaperone Hfq [K03666]
  DAI18_15625: anthranilate synthase component I [K01657; EC 4.1.3.27]
  DAI18_16100: aminodeoxychorismate/anthranilate synthase component II [K01658; EC 4.1.3.27]
  DAI18_06385: 3-deoxy-7-phosphoheptulonate synthase [K01626; EC 2.5.1.54]
  DAI18_09160: HAMP domain-containing protein [K07645; EC 2.7.13.3]
  DAI18_01795: two-component sensor histidine kinase [K07645; EC 2.7.13.3]
  DAI18_09165: DNA-binding response regulator [K07666]
  DAI18_11355: two-component system response regulator KdpE [K07667]
  DAI18_02145: hypothetical protein [K07667]
  DAI18_01310: ABC transporter substrate-binding protein [K02055]
  DAI18_01300: ABC transporter permease [K02053]
  DAI18_01305: ABC transporter permease [K02054]
  DAI18_13390: ABC transporter permease [K01999]
  DAI18_13995: branched-chain amino acid ABC transporter substrate-binding protein [K01999]
  DAI18_14910: branched chain amino acid ABC transporter substrate-binding protein [K01999]
  DAI18_15195: branched chain amino acid ABC transporter substrate-binding protein [K01999]
  DAI18_15515: ABC transporter permease [K01999]
  DAI18_15600: branched chain amino acid ABC transporter substrate-binding protein [K01999]
  DAI18_16775: branched chain amino acid ABC transporter substrate-binding protein [K01999]
  DAI18_13395: branched-chain amino acid ABC transporter permease [K01997]
  DAI18_01100: ABC transporter ATP-binding protein [K01998]
  DAI18_13380: ABC transporter ATP-binding protein [K01995]
  DAI18_01095: ABC transporter ATP-binding protein [K01995]
  DAI18_13385: ABC transporter ATP-binding protein [K01996]
  DAI18_01090: ABC transporter ATP-binding protein [K01996]
  DAI18_10225: long-chain fatty acid--CoA ligase [K01897; EC 6.2.1.3]
  DAI18_01170: long-chain fatty acid--CoA ligase [K01897; EC 6.2.1.3]
  DAI18_08330: Crp/Fnr family transcriptional regulator [K10914]
  DAI18_16440: transcriptional repressor [K09823]
  ribA (DAI18_02845): GTP cyclohydrolase II [K01497; EC 3.5.4.25]
  ribD (DAI18_01970): bifunctional diaminohydroxyphosphoribosylaminopyrimidine deaminase/5-amino-6-(5-phosphoribosylamino)uracil reductase RibD [K11752; EC 3.5.4.26, 1.1.1.193]
  DAI18_00125: efflux transporter periplasmic adaptor subunit [K18306]
  DAI18_09015: transporter [K18139]
  DAI18_11255: AdeC/AdeK/OprM family multidrug efflux complex outer membrane factor [K18139]
  DAI18_05575: TIGR04028 family ABC transporter substrate-binding protein [K02035]
  DAI18_05570: peptide ABC transporter permease [K02033]
  DAI18_05565: peptide ABC transporter permease [K02034]
  DAI18_05560: ABC transporter ATP-binding protein [K02031]
  DAI18_06910: membrane protein insertase YidC [K03217]
  DAI18_05040: preprotein translocase subunit SecE [K03073]
  DAI18_03970: preprotein translocase subunit SecG [K03075]
  DAI18_04875: preprotein translocase subunit SecY [K03076]
  yajC (DAI18_03035): preprotein translocase subunit YajC [K03210]
  DAI18_05155: preprotein translocase subunit SecA [K03070; EC 7.4.2.8]
  DAI18_05090: signal recognition particle-docking protein FtsY [K03110]
  DAI18_04235: protein-export chaperone SecB [K03071]
  DAI18_02480: signal recognition particle protein [K03106; EC 3.6.5.4]
